1414721.49 (emmamglass/ProbioticsAndWomensHealth): Reactions with no subsystem
Organism: Faecalispora jeddahensis
68 reactions.

1. myristoyl-glycerol-3-phosphate O-acyltransferase (rxn10203_c), EC 2.3.1.15
   Glycerol-3-phosphate + Myristoyl-CoA ⇌ 1-tetradecanoyl-sn-glycerol 3-phosphate + CoA  (cytosol)

2. myristoyl-1-acylglycerol-3-phosphate O-acyltransferase (rxn10212_c), EC 2.3.1.51
   H+ + Myristoyl-CoA + 1-tetradecanoyl-sn-glycerol 3-phosphate ⇌ CoA + 1,2-ditetradecanoyl-sn-glycerol 3-phosphate  (cytosol)

3. CDP-Diacylglycerol pyrophostatase (n-C14:0) (rxn08200_c), EC 3.6.1.26
   CDP-1,2-ditetradecanoylglycerol + H2O ⇌ CMP + 1,2-ditetradecanoyl-sn-glycerol 3-phosphate + H+  (cytosol)

4. diacylglycerol kinase (n-C14:0) (rxn08295_c), EC 2.7.1.107
   1,2-Diacyl-sn-glycerol ditetradecanoyl + ATP ⇌ ADP + 1,2-ditetradecanoyl-sn-glycerol 3-phosphate  (cytosol)

5. Lumped Isoleucine Synthesis (rxn33937_c), EC 1.1.1.86, 4.2.1.9
   NADPH + H+ + 2-Aceto-2-hydroxybutanoate ⇌ NADP + 3MOP + H2O  (cytosol)

6. Aminotransferase (rxn11207_c)
   L-Tyrosine + 3MOP ⇌ L-Isoleucine + p-hydroxyphenylpyruvate  (cytosol)

7. Valine--Isoleucine Aminotransferase (rxn27521_c), EC 2.6.1.32
   L-Valine + 3MOP ⇌ 3-Methyl-2-oxobutanoate + L-Isoleucine  (cytosol)

8. Protein biosynthesis (protein_rxn)
   0.05 L-Tryptophan + 0.5 L-Alanine + 0.25 L-Arginine + 0.5 L-Asparagine + 0.5 L-Aspartate + 0.05 L-Cysteine + 0.25 L-Glutamine + 0.5 L-Glutamate + 0.5 Glycine + 0.05 L-Histidine + 0.5 L-Isoleucine + 0.5 L-Leucine + 0.5 L-Lysine + 0.25 L-Methionine + 0.5 L-Phenylalanine + 0.25 L-Proline + 0.5 L-Serine + 0.5 L-Threonine + 0.25 L-Tyrosine + 0.5 L-Valine + H2O + 20 ATP → Protein biosynthesis + 20 ADP + 20 Phosphate  (cytosol)

9. Biomass Reaction (biomass_GmNeg)
   0.4 Protein biosynthesis + 0.15 RNA transcription + 0.05 DNA replication + 0.05 Lipid + 0.2 Cofactor Pool + 20 H2O + 20 ATP → Biomass + 20 ADP + 20 Phosphate  (cytosol)

10. Threonine dehydrogenase (rxn13143_c)
   NAD + H2O + L-Threonine ⇌ NADH + Acetate + Glycine + 2 H+  (cytosol)

11. O3-Acetyl-L-Serine:Thiosulfate 2-Amino-2-Carboxyethyltransferase (Reducing, L-Cysteine-Forming) (rxn05733_c), EC 2.5.1.47, 2.5.1.49
   O-Acetyl-L-serine + trdrd + H2S2O3 ⇌ trdox + Acetate + H+ + Sulfite + L-Cysteine  (cytosol)

12. Hydrogen Sulfide Nadp Oxidoreductase (rxn31408_c)
   3 H2O + NADP + H2S ⇌ NADPH + 5 H+ + Sulfite  (cytosol)

13. rxn41811_c, EC 1.8.5.5
   H+ + Sulfite + H2S + ETR-Quinones ⇌ H2S2O3 + ETR-Quinols  (cytosol)

14. Ornithine Ketoacid Aminotransferase (rxn38906_c), EC 2.6.1.13
   Glyoxalate + Ornithine ⇌ Glycine + L-Glutamate5-semialdehyde  (cytosol)

15. Proline-Multi.C (rxn20617_c)
   ATP + NADPH + L-Glutamate + H+ ⇌ NADP + ADP + Phosphate + L-Glutamate5-semialdehyde  (cytosol)

16. Fructose-bisphosphatase (rxn33591_c), EC 3.1.3.11
   1,6-di-O-phosphonato-beta-D-fructofuranose + H2O ⇌ D-fructose-6-phosphate + Phosphate  (cytosol)

17. rxn41598_c, EC 1.18.6.2
   12 Reduced-ferredoxins + 40 H2O + 40 ATP + N2 ⇌ 3 H2 + 12 Oxidized-ferredoxins + 40 ADP + 40 Phosphate + 2 NH3 + 26 H+  (cytosol)

18. CDP-Diacylglycerol pyrophostatase (n-C16:0) (rxn08202_c), EC 3.6.1.26
   CDP-1,2-dihexadecanoylglycerol + H2O ⇌ CMP + H+ + 1,2-dihexadecanoyl-sn-glycerol 3-phosphate  (cytosol)

19. palmitoyl-1-acylglycerol-3-phosphate O-acyltransferase (rxn10211_c), EC 2.3.1.51
   Palmitoyl-CoA + 1-hexadecanoyl-sn-glycerol 3-phosphate ⇌ 1,2-dihexadecanoyl-sn-glycerol 3-phosphate + CoA  (cytosol)

20. diacylglycerol kinase (n-C16:0) (rxn08297_c), EC 2.7.1.107
   ATP + 1,2-Diacyl-sn-glycerol dihexadecanoyl ⇌ ADP + 1,2-dihexadecanoyl-sn-glycerol 3-phosphate  (cytosol)

21. stearoyl-CoA desaturase (n-C18:0CoA -> n-C18:1CoA) (rxn09458_c)
   strcoa + NADPH + O2 + 2 H+ ⇌ Octadecenoyl-CoA + 2 H2O + NADP  (cytosol)

22. fatty-acid--CoA ligase (octadecenoate) (rxn09448_c)
   octadecenoate + ATP + CoA ⇌ PPi + AMP + Octadecenoyl-CoA  (cytosol)

23. Fatty acid oxidation (double bond on even num. carbon), peroxisomal (rxn09468_c)
   8 H2O + 8 NAD + NADPH + 8 O2 + 8 CoA + Octadecenoyl-CoA ⇌ 8 NADH + NADP + 9 Acetyl-CoA + 8 H2O2 + 8 H+  (cytosol)

24. Fatty acid oxidation (octadecenoate) (rxn10643_c)
   8 H2O + ATP + 8 NAD + 9 CoA + 7 FAD + octadecenoate ⇌ 8 NADH + PPi + AMP + 9 Acetyl-CoA + 9 H+ + 7 FADH2  (cytosol)

25. Fatty acid oxidation (double bond on odd num. carbon), peroxisomal (rxn09471_c)
   6 H2O + 6 NAD + 5 O2 + 6 CoA + Tetradecenoyl-CoA ⇌ 6 NADH + 7 Acetyl-CoA + 5 H2O2 + 7 H+  (cytosol)

26. Fatty acid oxidation (double bond on even num. carbon), peroxisomal (rxn09470_c)
   7 H2O + 7 NAD + NADPH + 7 O2 + 7 CoA + Hexadecenoyl-CoA ⇌ 7 NADH + NADP + 8 Acetyl-CoA + 7 H2O2 + 7 H+  (cytosol)

27. Cofactor Pool (cofactor_rxn)
   0.005 BIOT + 0.005 PAN + 0.005 Pyridoxol + 0.005 Folate + 0.005 Nicotinamide + 0.005 ABEE + 0.005 Riboflavin + 0.005 Thiamin + 0.005 Co2+ + 0.005 Mn2+ + 0.005 Mg + 0.005 Na+ + 0.005 Ca2+ + 0.005 Fe2+ + 0.005 K+ + 0.005 Cl- + 0.005 Acetyl-CoA + 0.0005 CoA + 0.0005 FAD + 0.005 NAD + 0.005 NADH + 0.005 NADP + 0.005 NADPH + 0.005 ATP + 0.005 ADP + 0.5 Phosphate + 0.005 PPi + 0.005 GTP + 0.005 GDP → Cofactor Pool  (cytosol)

28. Phosphatidylglycerol synthase (n-C16:0) (rxn09111_c), EC 2.7.8.5
   Glycerol-3-phosphate + CDP-1,2-dihexadecanoylglycerol ⇌ Phosphatidylglycerophosphate dihexadecanoyl + CMP  (cytosol)

29. Lipid composition (lipid_rxn)
   0.005 Phosphatidylglycerophosphate ditetradecanoyl + 0.005 Phosphatidylglycerophosphate dihexadecanoyl + 0.005 Phosphatidylglycerol dioctadecanoyl + 0.005 Diglucosyl-1,2 dipalmitoylglycerol + 0.005 Diglucosyl-1,2 dimyristoylglycerol + 0.005 Monoglucosyl-1,2 dipalmitoylglycerol + 0.005 Monoglucosyl-1,2 dimyristoylglycerol → Lipid  (cytosol)

30. Myristicoyl-CoA desaturase (n-C14:0CoA -> n-C14:1CoA) (rxn09460_c)
   NADPH + O2 + 2 H+ + Myristoyl-CoA ⇌ Tetradecenoyl-CoA + 2 H2O + NADP  (cytosol)

31. stearoyl-1-acylglycerol-3-phosphate O-acyltransferase (rxn10213_c), EC 2.3.1.51
   1-octadecanoyl-sn-glycerol 3-phosphate + H+ + strcoa ⇌ CoA + 1,2-dioctadecanoyl-sn-glycerol 3-phosphate  (cytosol)

32. cardiolipin hydrolase (periplasm, n-C18:0) (rxn08224_c)
   cardiolipin tetraoctadecanoyl + H2O ⇌ 1,2-dioctadecanoyl-sn-glycerol 3-phosphate + Phosphatidylglycerol dioctadecanoyl  (cytosol)

33. cardiolipin synthase (periplasmic, n-C18:0) (rxn08231_c)
   2 Phosphatidylglycerol dioctadecanoyl ⇌ Glycerol + cardiolipin tetraoctadecanoyl  (cytosol)

34. Phosphatidylglycerol synthase (n-C14:0) (rxn09109_c), EC 2.7.8.5
   Glycerol-3-phosphate + CDP-1,2-ditetradecanoylglycerol ⇌ Phosphatidylglycerophosphate ditetradecanoyl + CMP  (cytosol)

35. 4-Aminobenzoate Hydroxylase (rxn18920_c), EC 1.14.13.27
   ABEE + O2 + 2 H+ + NADH-P-OR-NOP ⇌ p-Aminophenol + H2O + CO2 + NAD(P)+  (cytosol)

36. Nitric Oxide,Nad(P)H:Oxygen Oxidoreductase (rxn20769_c), EC 1.14.12.17
   2 O2 + 2 NO + NADH-P-OR-NOP ⇌ H+ + 2 Nitrate + NAD(P)+  (cytosol)

37. Nitrite:Nitrite Oxidoreductase (rxn16597_c), EC 1.7.6.1
   3 Nitrite ⇌ H2O + H+ + Nitrate + 2 NO  (cytosol)

38. rxn40643_c, EC 1.14.14.47
   4 O2 + 2 L-Arginine + 4 H+ + 3 Reduced-flavodoxins ⇌ 4 H2O + 2 Citrulline + 2 NO + 3 Oxidized-flavodoxins  (cytosol)

39. Deoxycytidine kinase (rxn38868_c), EC 2.7.1.74
   ATP + Deoxycytidine → dGDP + H+ + dCMP  (cytosol)

40. rxn47813_c
   (20S)-ginsenoside Rb1 + 3 H2O ⇌ (3beta,12beta)-3,12-dihydroxydammar-24-en-20-yl beta-D-glucopyranoside + 3 D-Glucose  (cytosol)

41. D-Glucose Aldose-Ketose-Isomerase (rxn00223_c), EC 5.3.1.5
   D-Glucose ⇌ D-Fructose  (cytosol)

42. nicotinamide riboside kinase (rxn11355_c)
   Nicotinamide + ATP + D-Ribose ⇌ H2O + ADP + Nicotinamide ribonucleotide  (cytosol)

43. Hydrogen selenide:NADP+ oxidoreductase (rxn06418_c), EC 1.8.1.2
   Selenide + 3 H2O + 3 NADPH ⇌ Selenite + 3 NADP + 10 H+  (cytosol)

44. Hydrogen-sulfide:ferredoxin oxidoreductase (rxn11987_c), EC 1.8.7.1
   3 H2O + Selenide + 6 Oxidizedferredoxin ⇌ 7 H+ + Selenite + 6 Reducedferredoxin  (cytosol)

45. L Glutamate Ferredoxin Oxidoreductase Transaminating (rxn31383_c)
   10 L-Glutamine + 7 Reducedferredoxin + 10 2-Oxoglutarate + 20 H+ ⇌ 7 Oxidizedferredoxin + 20 L-Glutamate  (cytosol)

46. rxn00750 (rxn00750_c)
   Dopaquinone + L-Glutamate → Pyrroloquinoline-quinone + 14 H+  (cytosol)

47. rxn43849_c, EC 2.6.1.111
   2-Oxoglutarate + 3-Aminobutanoyl-CoA ⇌ L-Glutamate + Acetoacetyl-CoA  (cytosol)

48. fatty acid oxidation (Butanoyl-CoA ) (rxn10074_c)
   FAD + Butyryl-CoA + H2O + NAD ⇌ Acetoacetyl-CoA + FADH2 + NADH + H+  (cytosol)

49. Sodium Pump (rxn18910_c), EC 3.6.3.9, 7.2.2.l
   H2O [extracellular] + ATP [cytosol] + 2 K+ [extracellular] + 3 Na+ [extracellular] ⇌ 2 K+ [cytosol] + ADP [cytosol] + Phosphate [cytosol] + H+ [cytosol] + 3 Na+ [cytosol]

50. myristoyl-UDP-glucosyltransferase (monoglucosyl) (rxn10281_c)
   UDP-glucose + 1,2-Diacyl-sn-glycerol ditetradecanoyl ⇌ Monoglucosyl-1,2 dimyristoylglycerol + UDP  (cytosol)

51. myristoyl-UDP-glucosyltransferase (diglucosyl) (rxn10272_c)
   UDP-glucose + Monoglucosyl-1,2 dimyristoylglycerol ⇌ Diglucosyl-1,2 dimyristoylglycerol + UDP  (cytosol)

52. Metanesulfonate reductase (NADPH2) (rxn12780_c), EC 1.8.2.2
   3 H2O + 3 NADP + MTTL ⇌ 3 NADPH + 4 H+ + methanesulfonate  (cytosol)

53. RNA transcription (rna_rxn)
   0.5 GTP + 0.5 CTP + 0.5 UTP + 2 ATP + H2O → RNA transcription + 2 ADP + 2 Phosphate + PPi  (cytosol)

54. Protoporphyrinogen oxidase (rxn32239_c), EC 1.3.3.4
   ProtoporphyrinogenIX + 3 O2 + 6 H+ ⇌ Protoporphyrin + 6 H2O  (cytosol)

55. protoporphyrinogen oxidase anaerobic (rxn13893_c)
   ProtoporphyrinogenIX ⇌ 6 H+ + Protoporphyrin  (cytosol)

56. Methylenetetrahydrofolate Reductase 1 (Mthfr1) (rxn00909_c), EC 1.5.1.20, 1.7.99.5
   5-10-Methylenetetrahydrofolate + FADH2 ⇌ FAD + 5-Methyltetrahydrofolate  (cytosol)

57. palmitoyl-UDP-glucosyltransferase (monoglucosyl) (rxn10280_c)
   1,2-Diacyl-sn-glycerol dihexadecanoyl + UDP-glucose ⇌ UDP + Monoglucosyl-1,2 dipalmitoylglycerol  (cytosol)

58. palmitoyl-UDP-glucosyltransferase (diglucosyl) (rxn10271_c)
   UDP-glucose + Monoglucosyl-1,2 dipalmitoylglycerol ⇌ Diglucosyl-1,2 dipalmitoylglycerol + UDP  (cytosol)

59. Glycerol-3-Phosphate: Acyl-Coa Acyltransferase (16:0) (rxn10202_c), EC 2.3.1.15
   H+ + Glycerol-3-phosphate + Palmitoyl-CoA ⇌ CoA + 1-hexadecanoyl-sn-glycerol 3-phosphate  (cytosol)

60. 2-Methylpropanoyl-CoA CoA-carbonylmutase (rxn00877_c), EC 5.4.99.13
   Isobutyryl-CoA ⇌ Butyryl-CoA  (cytosol)

61. Palmitoyl-CoA desaturase (n-C16:0CoA -> n-C16:1CoA) (rxn09459_c)
   NADPH + O2 + 2 H+ + Palmitoyl-CoA ⇌ Hexadecenoyl-CoA + 2 H2O + NADP  (cytosol)

62. DNA replication (dna_rxn)
   dATP + 0.5 dCTP + TTP + 0.5 dGTP + 4 ATP + H2O → DNA replication + 4 ADP + 4 Phosphate + PPi  (cytosol)

63. (R)-2-hydroxybutane-1,2,4-tricarboxylate hydro-lyase [(1R,2S)-1-hydroxybutane-1,2,4-tricarboxylate-forming] (rxn16566_c), EC 4.2.1.114
   Homocitrate ⇌ Homoisocitrate  (cytosol)

64. sn-glycerol-3-phosphate:NADP+ 1-oxidoreductase (rxn00613_c), EC 1.1.1.177
   NADP + Glycerol-3-phosphate ⇌ Glyceraldehyde3-phosphate + NADPH + H+  (cytosol)

65. Hydrogen sulfide oxidation (rxn08688_c)
   2 O2 + H2S → Sulfate + H+  (cytosol)

66. Nucleoside triphosphate tripolyhydrolase (rxn09016_c), EC 3.1.5.1
   H2O + GTP ⇌ H+ + Guanosine + Triphosphate  (cytosol)

67. Triphosphate phosphohydrolase (rxn00106_c), EC 3.6.1.1, 3.6.1.25
   H2O + Triphosphate ⇌ Phosphate + PPi + H+  (cytosol)

68. Pyruvate decarboxylase (rxn38911_c), EC 4.1.1.1
   Glyoxalate + H+ ⇌ CO2 + Formaldehyde  (cytosol)